A KEGG organism pathway
Organism: Parerythrobacter aurantius (Prokaryotes > Bacteria > Alphaproteobacteria > Parerythrobacter)
Projected from a reference pathway through KEGG orthologs, so not all of it need apply to this organism.
Only part of this genome's gene assignments is listed here.

Reactions
L-Tyrosine <=> 3-(4-Hydroxyphenyl)pyruvate. L-Tyrosine + 2-Oxoglutarate <=> 3-(4-Hydroxyphenyl)pyruvate + L-Glutamate (R00734, EC 2.6.1.9). Catalysed by histidinol-phosphate aminotransferase: hisC (WAB17_07855).
4-Maleylacetoacetate <=> 4-Fumarylacetoacetate (R03181, EC 5.2.1.2). Catalysed by maleylacetoacetate isomerase: maiA (WAB17_09065).
3,4-Dihydroxyphenylethyleneglycol <=> 3,4-Dihydroxymandelaldehyde. 3,4-Dihydroxyphenylethyleneglycol + NAD+ <=> 3,4-Dihydroxymandelaldehyde + NADH + H+ (R04880, EC 1.1.1.1). Catalysed by S-(hydroxymethyl)glutathione dehydrogenase / alcohol dehydrogenase: WAB17_07890.

Name of this pathway: Tyrosine metabolism - Parerythrobacter aurantius
KEGG pathway paui00350
Class: Metabolism > Amino acid metabolism
